Organism: Altericroceibacterium endophyticum. Proteins placed by automatic annotation (unreviewed entries).

Sub-pathway: isocitrate from oxaloacetate
Step 1 of 2: citrate synthase (unknown stereospecificity) (EC 2.3.3.16); citrate (Si)-synthase (EC 2.3.3.1). Genes: GRI91_09485 (A0A6I4T3Y5)
  oxaloacetate + acetyl-CoA + H2O = citrate + CoA + H(+) [RHEA:16845]
Step 1 of 2: citrate synthase (unknown stereospecificity) (EC 2.3.3.16); citrate (Si)-synthase (EC 2.3.3.1); 2-methylcitrate synthase (EC 2.3.3.5). Genes: prpC (GRI91_15410, A0A6I4TA28)
  oxaloacetate + acetyl-CoA + H2O = citrate + CoA + H(+) [RHEA:16845]
  propanoyl-CoA + oxaloacetate + H2O = (2S,3S)-2-methylcitrate + CoA + H(+) [RHEA:23780]
Step 2 of 2: aconitate hydratase (EC 4.2.1.3); 2-methylisocitrate dehydratase (EC 4.2.1.99). Genes: acnA (GRI91_04845, A0A6I4T4V3)
  citrate = D-threo-isocitrate [RHEA:10336]
  (2S,3R)-3-hydroxybutane-1,2,3-tricarboxylate = 2-methyl-cis-aconitate + H2O [RHEA:17941]

Sub-pathway: succinate from succinyl-CoA (ligase route)
Step 1 of 1: succinate--CoA ligase (ADP-forming) (EC 6.2.1.5); succinate--CoA ligase (GDP-forming) (EC 6.2.1.4). Genes: sucD (GRI91_09985, A0A6I4T7W0)
  succinate + ATP + CoA = succinyl-CoA + ADP + phosphate [RHEA:17661]
  GTP + succinate + CoA = succinyl-CoA + GDP + phosphate [RHEA:22120]
Step 1 of 1: succinate--CoA ligase (ADP-forming) (EC 6.2.1.5); succinate--CoA ligase (GDP-forming) (EC 6.2.1.4); malate--CoA ligase (EC 6.2.1.9). Genes: sucC (GRI91_08125, A0A6I4T5H8)
  succinate + ATP + CoA = succinyl-CoA + ADP + phosphate [RHEA:17661]
  GTP + succinate + CoA = succinyl-CoA + GDP + phosphate [RHEA:22120]
  (S)-malate + ATP + CoA = (S)-malyl-CoA + ADP + phosphate [RHEA:26193]

Sub-pathway: fumarate from succinate (eukaryal route)
Step 1 of 1: succinate dehydrogenase (EC 1.3.5.1). Genes: GRI91_02885 (A0A6I4T0P6), sdhB (GRI91_09660, A0A6I4T6G7)
  a quinone + succinate = fumarate + a quinol [RHEA:40523]

Sub-pathway: (S)-malate from fumarate
Step 1 of 1: fumarate hydratase (EC 4.2.1.2). Genes: fumC (GRI91_09125, A0A6I4T7Z0)
  (S)-malate = fumarate + H2O [RHEA:12460]

Not placed at a step:
Other members. Genes: sdhD (GRI91_02890, A0A6I4T4U4)

Pathway: tricarboxylic acid cycle (carbohydrate metabolism) in Altericroceibacterium endophyticum.
